Organism: Limosilactobacillus reuteri subsp. reuteri. Proteins placed by automatic annotation (unreviewed entries).

Sub-pathway: coproporphyrinogen-III from 5-aminolevulinate
Step 1 of 4: porphobilinogen synthase (EC 4.2.1.24). Genes: Lreu_1701 (A5VM66)
  2 5-aminolevulinate = porphobilinogen + 2 H2O + H(+) [RHEA:24064]

Pathway: protoporphyrin-IX biosynthesis (porphyrin-containing compound metabolism) in Limosilactobacillus reuteri subsp. reuteri.
